One subsystem of EMBL GEMs Paenibacillus herberti R33, a genome-scale metabolic model of Paenibacillus herberti R33: 5 reactions and 2 genes.
The model file names no subsystems; reactions are grouped by the subsystem or pathway that their identifiers have in BiGG, VMH, KEGG or MetaCyc, so a group may be only a fragment of its pathway.

1. Nitrate reductase (Ubiquinol-8)
   Ubiquinol-8 [cytosol] + Nitrate [periplasm] -> Ubiquinone-8 [cytosol] + H2O [periplasm] + Nitrite [periplasm]

2. Nitrite Reductase (Ubiquinole-8, periplasm)
   3 Ubiquinol-8 [cytosol] + 2 H+ [periplasm] + Nitrite [periplasm] -> 3 Ubiquinone-8 [cytosol] + 2 H2O [periplasm] + Ammonium [periplasm]

3. Nitric oxide dioxygenase, EC 1.14.12.17
   NADH + 2 Nitric oxide + 2 O2 -> H+ + NAD+ + 2 Nitrate  (cytosol)
   Genes: WP_089525193.1

4. Nitric oxide dioxygenase, EC 1.14.12.17
   NADPH + 2 Nitric oxide + 2 O2 -> H+ + NADP+ + 2 Nitrate  (cytosol)
   Genes: WP_089525193.1

5. Ferredoxin-Nitrite Reductase, EC 1.7.7.1
   8 H+ + Nitrite + 6 Reduced ferredoxin -> 2 H2O + Ammonium + 6 Oxidized ferredoxin  (cytosol)
   Genes: WP_089525756.1

Genes: WP_089525193.1, WP_089525756.1

Subsystem: Nitrogen metabolism